Gluconeogenesis in Bradyrhizobium diazoefficiens USDA 110

Class: Carbohydrate biosynthesis. Proteins placed by automatic annotation (unreviewed entries).

Member: fructose-bisphosphatase (EC 3.1.3.11); fructose-bisphosphate aldolase (EC 4.1.2.13). Genes: fbp (bll2851, Q89RC1)
  beta-D-fructose 1,6-bisphosphate + H2O = beta-D-fructose 6-phosphate + phosphate [RHEA:11064]
  beta-D-fructose 1,6-bisphosphate = D-glyceraldehyde 3-phosphate + dihydroxyacetone phosphate [RHEA:14729]
Member: pyruvate, water dikinase (EC 2.7.9.2). Genes: ppsA (Q89L93)
  pyruvate + ATP + H2O = phosphoenolpyruvate + AMP + phosphate + 2 H(+) [RHEA:11364]
